A KEGG organism pathway
Organism: Phanerochaete carnosa (Eukaryotes > Fungi > Basidiomycetes > Agaricomycetes)
Projected from a reference pathway through KEGG orthologs, so not all of it need apply to this organism.

## Reactions
* Dolichyl phosphate D-mannose + [Protein]-L-serine => (Man)1 (Ser/Thr)1. Dolichyl phosphate D-mannose + [Protein]-L-serine <=> Dolichyl phosphate + G13027 (R07620, EC 2.4.1.109). Catalysed by dolichyl-phosphate-mannose-protein mannosyltransferase: PHACADRAFT_263757, PHACADRAFT_249159, PHACADRAFT_255514.

The pathway described above: Mannose type O-glycan biosynthesis - Phanerochaete carnosa
KEGG pathway pco00515
Class: Metabolism > Glycan biosynthesis and metabolism

Biosynthesis of mammalian O-mannosyl glycans is initiated by the transfer of mannose from mannose-P-Dol to serine or threonine residue, followed by extensions with N-acetylglucosamine (GlcNAc) and galactose (Gal) to generate core M1, M2 and M3 glycans. Core M1 and M2 glycans can then be further attached by fucose residues, sialic acid terminals and sulfatded glucuroinc acid terminals. Core M3 glycan is involved in the synthesis of alpha-dystroglycan, a heavily glycosylated protein found in muscle and brain tissues. Core M3 glycan contains a tandem repeat of ribitol 5-phosphate (Rbo5P) and -alpha3-GlcA-beta3-Xyl- repeating structures. Defects of genes encoding core glycans and modified core M3 glycans are associated with various congenital diseases, such as muscular dystrophies caused by reduced O-mannosylation of alpha-dystroglycan in skeletal muscles.
